Organism: Vanilla planifolia
Source: MapMan bin assignment (PLAZA 5.0)

Methionyl-tRNA formyltransferase (1):
HPP92_024416

Factor (3):
HPP92_017626, HPP92_011058, HPP92_016575

Factor (4):
HPP92_018341 HPP92_022180 HPP92_022198 HPP92_028071

MapMan bin: Protein biosynthesis > organelle machinery > translation initiation
Identifier: 17.7.3
Parent bin: Protein biosynthesis > organelle machinery
Child terms with annotated genes: Protein biosynthesis > organelle machinery > translation initiation > methionyl-tRNA formyltransferase (1); Protein biosynthesis > organelle machinery > translation initiation > initiation factor (IF-2) (3); Protein biosynthesis > organelle machinery > translation initiation > initiation factor (IF-3) (4)
